MapMan bin: Protein translocation > mitochondrion > outer mitochondrion membrane TOM translocation system > component Tom40
Species: Cardamine hirsuta
Database: MapMan bin assignment (PLAZA 5.0)
Identifier: 23.2.1.6
Parent bin: Protein translocation > mitochondrion > outer mitochondrion membrane TOM translocation system

Genes assigned to this bin (2):
- CARHR040410
- CARHR095530
